N-acetylmuramate degradation in Flavobacterium rivuli WB 3.3-2 = DSM 21788

Class: Amino-sugar metabolism. Proteins placed by automatic annotation (unreviewed entries).

Member: N-acetylmuramic acid 6-phosphate etherase (EC 4.2.1.126). Genes: murQ (Q765_08935, A0A0A2M3B8)
  N-acetyl-D-muramate 6-phosphate + H2O = N-acetyl-D-glucosamine 6-phosphate + (R)-lactate [RHEA:26410]
